EMBL GEMs Mycobacterium arosiense ATCC BAA 1401 DSM 45069: Oxidative Phosphorylation
Organism: Mycobacterium arosiense ATCC BAA 1401 DSM 45069
22 reactions and 49 genes.
The model file names no subsystems; reactions are grouped by the subsystem or pathway that their identifiers have in BiGG, VMH, KEGG or MetaCyc, so a group may be only a fragment of its pathway.

1. Cytochrome oxidase bd (ubiquinol-8: 2 protons) (CYTBD)
   2 H+ [cytosol] + 0.5 O2 [cytosol] + Ubiquinol-8 [cytosol] => H2O [cytosol] + Ubiquinone-8 [cytosol] + 2 H+ [extracellular space]
   Genes: WP_083062801.1 and WP_083062802.1 and WP_083062803.1 and WP_083062804.1

2. Hydrogenase (ubiquinone-8: 2 protons) (HYD1)
   2 H+ [cytosol] + H2 [cytosol] + Ubiquinone-8 [cytosol] => Ubiquinol-8 [cytosol] + 2 H+ [extracellular space]
   Genes: WP_083065287.1 and WP_083065288.1

3. Hydrogenase (ubiquinone-8: 2 protons) (periplasm) (HYD1pp)
   2 H+ [cytosol] + H2 [cytosol] + Ubiquinone-8 [cytosol] => Ubiquinol-8 [cytosol] + 2 H+ [periplasm]
   Genes: WP_083065287.1 and WP_083065288.1

4. Hydrogenase (Demethylmenaquinone-8: 2 protons) (HYD3), EC 1.18.99.1
   2-Demethylmenaquinone 8 [cytosol] + 2 H+ [cytosol] + H2 [cytosol] => 2-Demethylmenaquinol 8 [cytosol] + 2 H+ [extracellular space]
   Genes: WP_083065287.1 and WP_083065288.1

5. Hydrogenase (Demethylmenaquinone-8: 2 protons) (periplasm) (HYD3pp), EC 1.18.99.1
   2-Demethylmenaquinone 8 [cytosol] + 2 H+ [cytosol] + H2 [cytosol] => 2-Demethylmenaquinol 8 [cytosol] + 2 H+ [periplasm]
   Genes: WP_083065287.1 and WP_083065288.1

6. L-Lactate dehydrogenase (ubiquinone) (L_LACD2), EC 1.1.2.3
   L-Lactate + Ubiquinone-8 => Pyruvate + Ubiquinol-8  (cytosol)
   Genes: WP_083065123.1 or WP_083066394.1

7. Pyruvate oxidase (POX)
   H2O + Pyruvate + Ubiquinone-8 => Acetate + CO2 + Ubiquinol-8  (cytosol)
   Genes: WP_083063479.1

8. NADH2r
   H+ + NADH + Ubiquinone => NAD+ + Ubiquinol  (cytosol)
   Genes: WP_007772881.1 and WP_007772892.1 and WP_083063514.1 and WP_083063515.1 and WP_083063516.1 and WP_083063517.1 and WP_083063518.1 and WP_083063519.1 and WP_083063521.1 and WP_083063522.1 and WP_083063523.1 and WP_083063524.1 and WP_083063574.1 and WP_083066628.1

9. NADH dehydrogenase (ubiquinone-8 ) (NADH5)
   H+ + NADH + Ubiquinone-8 => NAD+ + Ubiquinol-8  (cytosol)
   Genes: WP_083064219.1 or WP_083066411.1 or (WP_007772881.1 and WP_007772892.1 and WP_083063514.1 and WP_083063515.1 and WP_083063516.1 and WP_083063517.1 and WP_083063518.1 and WP_083063519.1 and WP_083063521.1 and WP_083063522.1 and WP_083063523.1 and WP_083063524.1 and WP_083063574.1 and WP_083066628.1)

10. NADH dehydrogenase (demethylmenaquinone-8 & 0 protons) (NADH9)
   2-Demethylmenaquinone 8 + H+ + NADH => 2-Demethylmenaquinol 8 + NAD+  (cytosol)
   Genes: WP_083066411.1 or (WP_007772881.1 and WP_007772892.1 and WP_083063514.1 and WP_083063515.1 and WP_083063516.1 and WP_083063517.1 and WP_083063518.1 and WP_083063519.1 and WP_083063521.1 and WP_083063522.1 and WP_083063523.1 and WP_083063524.1 and WP_083063574.1 and WP_083066628.1)

11. NADPH Quinone Reductase (Ubiquinone-8) (NADPHQR2)
   H+ + NADPH + Ubiquinone-8 => NADP+ + Ubiquinol-8  (cytosol)
   Genes: WP_083064018.1

12. NAD transhydrogenase (NADTRHD), EC 1.6.1.3
   NAD+ + NADPH => NADH + NADP+  (cytosol)
   Genes: WP_083063845.1 or (WP_083063694.1 and WP_083063695.1 and WP_083063696.1)

13. Nitrate reductase (Ubiquinol-8) (NO3R1)
   2 H+ [cytosol] + Nitrate [cytosol] + Ubiquinol-8 [cytosol] => H2O [cytosol] + Nitrite [cytosol] + Ubiquinone-8 [cytosol] + 2 H+ [extracellular space]
   Genes: WP_083065090.1 and WP_083065091.1 and WP_083065092.1 and WP_083065093.1

14. Nitrite Reductase (NADH) (NTRIR2x), EC 1.7.1.4
   5 H+ + 3 NADH + Nitrite => 2 H2O + 3 NAD+ + Ammonium  (cytosol)
   Genes: WP_083062944.1 and WP_083065499.1 and WP_083065500.1

15. QRr
   H+ + NADPH + Ubiquinone => NADP+ + Ubiquinol  (cytosol)
   Genes: WP_083063192.1

16. Thioredoxin reductase (NADPH) (TRDR), EC 1.8.1.9
   H+ + NADPH + Oxidized thioredoxin => NADP+ + Reduced thioredoxin  (cytosol)
   Genes: WP_083064031.1 or WP_083065000.1 or WP_083067020.1 or WP_083067497.1

17. CYO1a
   2 H+ [cytosol] + 2 Ferricytochrome c [cytosol] + Ubiquinol [cytosol] => 2 H+ [extracellular space] + 2 Ferrocytochrome c C42H53FeN8O6S2 [cytosol] + Ubiquinone [cytosol]
   Genes: WP_083066720.1 and WP_083066721.1 and WP_083066722.1

18. CYO1b
   0.5 O2 + 2 Ferrocytochrome c C42H53FeN8O6S2 => H2O + 2 Ferricytochrome c  (cytosol)
   Genes: WP_083064017.1 and WP_083064346.1 and WP_083066723.1 and WP_083066784.1

19. Hydrogenase (menaquinone8: 2 protons) (periplasm) (HYD2pp)
   2 H+ [cytosol] + H2 [cytosol] + Menaquinone 8 [cytosol] => Menaquinol 8 [cytosol] + 2 H+ [periplasm]
   Genes: WP_083065287.1 and WP_083065288.1

20. Nitrate reductase (Menaquinol-8) (NO3R2)
   2 H+ [cytosol] + Menaquinol 8 [cytosol] + Nitrate [cytosol] => H2O [cytosol] + Menaquinone 8 [cytosol] + Nitrite [cytosol] + 2 H+ [extracellular space]
   Genes: WP_083065090.1 and WP_083065091.1 and WP_083065092.1 and WP_083065093.1

21. L-Lactate dehydrogenase (menaquinone) (L_LACD3), EC 1.1.2.3
   L-Lactate + Menaquinone 8 => Menaquinol 8 + Pyruvate  (cytosol)
   Genes: WP_083065123.1 or WP_083066394.1

22. NADH dehydrogenase (menaquinone-8 & 0 protons) (NADH10)
   H+ + Menaquinone 8 + NADH => Menaquinol 8 + NAD+  (cytosol)
   Genes: WP_083066411.1 or (WP_007772881.1 and WP_007772892.1 and WP_083063514.1 and WP_083063515.1 and WP_083063516.1 and WP_083063517.1 and WP_083063518.1 and WP_083063519.1 and WP_083063521.1 and WP_083063522.1 and WP_083063523.1 and WP_083063524.1 and WP_083063574.1 and WP_083066628.1)